One subsystem of Path2Models BMID000000142292, a genome-scale metabolic model of beta proteobacterium CB: 2 reactions and 2 genes.
The model assigns no subsystems; reactions are grouped by the KEGG pathway of their KEGG reaction, so a group may be only a fragment of its pathway. Arrows are two-way because the pipeline did not curate directions.

reaction | equation | compartment | EC | gene rule | PMID
(S)-3-Hydroxybutanoyl-CoA hydro-lyase | H2O + crotonoyl-CoA(4-) ⇌ (S)-3-hydroxybutanoyl-CoA(4-) | intracellular | 4.2.1.-, 4.2.1.116, 4.2.1.17, 4.2.1.55 | D521_0154 | -
4-Nitrophenyl phosphate phosphohydrolase | H2O + 4-nitrophenyl phosphate ⇌ H(+) + 4-nitrophenolate + phosphate | intracellular | 3.1.3.1, 3.1.3.2, 3.1.3.41 | D521_0800 | -

Genes: D521_0154, D521_0800

Subsystem: Aminobenzoate degradation